One subsystem of AGORA2 Lachnobacterium bovis AE2004, a genome-scale metabolic model of Lachnobacterium bovis AE2004, version 2.01: 3 reactions and 3 genes.
Reactions are grouped by the subsystem they have in other AGORA2 strains.

- 2-Oxobutanoate + CoA → Formate + Propanoyl-CoA in the cytoplasm. 2-Oxobutanoate formate lyase (EC 2.3.1.54), encoded by Lachnobacterium_bovis_AE2004__.RAST.CDS.1810.
- phosphate + Propanoyl-CoA → CoA + Propanoyl phosphate in the cytoplasm. Phosphate acetyltransferase (EC 2.3.1.8), encoded by Lachnobacterium_bovis_AE2004__.RAST.CDS.1788.
- ADP + Propanoyl phosphate ⇌ ATP + Propionate in the cytoplasm. Propionate kinase (EC 2.7.2.1), encoded by Lachnobacterium_bovis_AE2004__.RAST.CDS.1961.

Subsystem: Propanoate metabolism